Pyrimidine metabolism - Microbacterium lemovicicum
KEGG pathway mlv00240
Organism: Microbacterium lemovicicum (Prokaryotes > Bacteria > Actinomycetota > Microbacterium)
The steps and any description are KEGG's general ones. This genome's genes are matched to them by orthology.
Class: Metabolism > Nucleotide metabolism

[Pyrimidine deoxyribonucleotide biosynthesis, UDP => dTTP (module M00938, complete in this genome)]
1. UDP => dUDP. dUDP + Thioredoxin disulfide + H2O <=> Thioredoxin + UDP (R02018, EC 1.17.4.1). Catalysed by ribonucleoside-diphosphate reductase alpha chain: nrdE1 (CVS47_02044); ribonucleoside-diphosphate reductase beta chain: nrdF2 (CVS47_02043).
2. dUDP <=> dUTP. ATP + dUDP <=> ADP + dUTP (R02331, EC 2.7.4.6). Catalysed by nucleoside-diphosphate kinase: ndkA (CVS47_01557).
3. dUTP => dUMP. dUTP + H2O <=> dUMP + Diphosphate (R02100, EC 3.6.1.23). Catalysed by dUTP diphosphatase: dut (CVS47_01436).
4. dUMP => dTMP. dUMP + 5,10-Methylenetetrahydrofolate <=> Dihydrofolate + dTMP (R02101, EC 2.1.1.45). Catalysed by thymidylate synthase: thyA (CVS47_01059).
5. dTMP => dTDP. ATP + dTMP <=> ADP + dTDP (R02094, EC 2.7.4.9). Catalysed by dTMP kinase: tmk_2 (CVS47_02315).
6. dTDP <=> dTTP. ATP + dTDP <=> ADP + dTTP (R02093, EC 2.7.4.6). Catalysed by nucleoside-diphosphate kinase: ndkA.

[Pyrimidine ribonucleotide biosynthesis, UMP => UDP/UTP,CDP/CTP (module M00052, complete in this genome)]
1. UMP <=> UDP. ATP + UMP <=> ADP + UDP (R00158, EC 2.7.4.22). Catalysed by uridylate kinase: pyrH (CVS47_01633).
2. UDP <=> UTP. ATP + UDP <=> ADP + UTP (R00156, EC 2.7.4.6). Catalysed by nucleoside-diphosphate kinase: ndkA.
3. UTP => CTP. ATP + UTP + Ammonia <=> ADP + Orthophosphate + CTP (R00571, EC 6.3.4.2). Catalysed by CTP synthase: pyrG (CVS47_01120). Alternatively: ATP + UTP + L-Glutamine + H2O <=> ADP + Orthophosphate + CTP + L-Glutamate (R00573, EC 6.3.4.2). Catalysed by CTP synthase: pyrG.
4. CTP <=> CDP. ATP + CDP <=> ADP + CTP (R00570, EC 2.7.4.6). Catalysed by nucleoside-diphosphate kinase: ndkA.

[Deoxyribonucleotide biosynthesis, ADP/GDP/CDP/UDP => dATP/dGTP/dCTP/dUTP (module M00053, complete in this genome)]
1. ADP => dADP. dADP + Thioredoxin disulfide + H2O <=> Thioredoxin + ADP (R02017, EC 1.17.4.1). Catalysed by ribonucleoside-diphosphate reductase alpha chain: nrdE1; ribonucleoside-diphosphate reductase beta chain: nrdF2.
2. dADP => dATP. ATP + dADP <=> ADP + dATP (R01137, EC 2.7.4.6). Catalysed by nucleoside-diphosphate kinase: ndkA.
3. New starting compound: GDP => dGDP. dGDP + Thioredoxin disulfide + H2O <=> GDP + Thioredoxin (R02019, EC 1.17.4.1). Catalysed by ribonucleoside-diphosphate reductase alpha chain: nrdE1; ribonucleoside-diphosphate reductase beta chain: nrdF2.
4. dGDP => dGTP. ATP + dGDP <=> ADP + dGTP (R01857, EC 2.7.4.6). Catalysed by nucleoside-diphosphate kinase: ndkA.
5. New starting compound: CDP => dCDP. dCDP + Thioredoxin disulfide + H2O <=> Thioredoxin + CDP (R02024, EC 1.17.4.1). Catalysed by ribonucleoside-diphosphate reductase alpha chain: nrdE1; ribonucleoside-diphosphate reductase beta chain: nrdF2.
6. dCDP <=> dCTP. ATP + dCDP <=> ADP + dCTP (R02326, EC 2.7.4.6). Catalysed by nucleoside-diphosphate kinase: ndkA.
7. New starting compound: UDP => dUDP. Reaction R02018 (nrdE1, nrdF2), as in step 1 of module M00938.
8. dUDP <=> dUTP. Reaction R02331 (ndkA), as in step 2 of module M00938.

[De novo pyrimidine biosynthesis, glutamine (+ PRPP) => UMP (module M00051, partly present)]
1. L-Glutamine => Carbamoyl phosphate. 2 ATP + L-Glutamine + HCO3- + H2O <=> 2 ADP + Orthophosphate + L-Glutamate + Carbamoyl phosphate (R00575, EC 6.3.5.5). Catalysed by carbamoyl-phosphate synthase large subunit: carB (CVS47_01363); carbamoyl-phosphate synthase small subunit: carA (CVS47_01364).
2. Carbamoyl phosphate => N-Carbamoyl-L-aspartate. Carbamoyl phosphate + L-Aspartate <=> Orthophosphate + N-Carbamoyl-L-aspartate (R01397, EC 2.1.3.2). Catalysed by aspartate carbamoyltransferase catalytic subunit: pyrB (CVS47_01367).
3. N-Carbamoyl-L-aspartate <=> (S)-Dihydroorotate. (S)-Dihydroorotate + H2O <=> N-Carbamoyl-L-aspartate (R01993, EC 3.5.2.3). Catalysed by dihydroorotase: pyrC (CVS47_01366).
4. (S)-Dihydroorotate <=> Orotate. (S)-Dihydroorotate + Quinone <=> Orotate + Hydroquinone (R01868, EC 1.3.5.2). Catalysed by dihydroorotate dehydrogenase: pyrD (CVS47_01190).
5. Orotate + 5-Phospho-alpha-D-ribose 1-diphosphate <=> Orotidine 5'-phosphate. Orotidine 5'-phosphate + Diphosphate <=> Orotate + 5-Phospho-alpha-D-ribose 1-diphosphate (R01870, EC 2.4.2.10). Catalysed by orotate phosphoribosyltransferase: pyrE_2 (CVS47_03158).
6. Orotidine 5'-phosphate => UMP. Orotidine 5'-phosphate <=> UMP + CO2 (R00965, EC 4.1.1.23). Catalysed by orotidine-5'-phosphate decarboxylase: pyrF (CVS47_01362).

[Pyrimidine degradation, uracil => beta-alanine, thymine => 3-aminoisobutanoate (module M00046, partly present)]
1. Uracil <=> 5,6-Dihydrouracil. Reaction R00978 or R00977. No gene is listed for this step.
2. 5,6-Dihydrouracil <=> 3-Ureidopropionate. 5,6-Dihydrouracil + H2O <=> 3-Ureidopropionate (R02269, EC 3.5.2.2). Catalysed by dihydropyrimidinase: CVS47_01807.
3. 3-Ureidopropionate => beta-Alanine. 3-Ureidopropionate + H2O <=> beta-Alanine + CO2 + Ammonia (R00905, EC 3.5.1.6). Catalysed by beta-ureidopropionase: CVS47_01808.
4. New starting compound: Thymine <=> (R)-5,6-Dihydrothymine. Reaction R01415 or R11026. No gene is listed for this step.
5. (R)-5,6-Dihydrothymine <=> (R)-3-Ureidoisobutyrate. (R)-5,6-Dihydrothymine + H2O <=> (R)-3-Ureidoisobutyrate (R03055, EC 3.5.2.2). Catalysed by dihydropyrimidinase: CVS47_01807.
6. (R)-3-Ureidoisobutyrate => (R)-3-Amino-2-methylpropanoate. (R)-3-Ureidoisobutyrate + H2O <=> (R)-3-Amino-2-methylpropanoate + CO2 + Ammonia (R04666, EC 3.5.1.6). Catalysed by beta-ureidopropionase: CVS47_01808.

[Further reactions]
* Uracil => UMP. UMP + Diphosphate <=> Uracil + 5-Phospho-alpha-D-ribose 1-diphosphate (R00966, EC 2.4.2.9). Catalysed by uracil phosphoribosyltransferase: upp (CVS47_02627); pyrimidine operon attenuation protein / uracil phosphoribosyltransferase: pyrR (CVS47_01368).
* UMP => Uridine. UMP + H2O <=> Uridine + Orthophosphate (R00963, EC 3.1.3.5). Catalysed by 5'-nucleotidase: yhcR_1 (CVS47_01222), CVS47_01529, yhcR_2 (CVS47_03012); 5'-nucleotidase: nagD (CVS47_03155).
* dUMP => dUDP. ATP + dUMP <=> ADP + dUDP (R02098, EC 2.7.4.9). Catalysed by dTMP kinase: tmk_2.
* dUMP => Deoxyuridine. dUMP + H2O <=> Deoxyuridine + Orthophosphate (R02102, EC 3.1.3.5). Catalysed by 5'-nucleotidase: yhcR_1, CVS47_01529, yhcR_2; 5'-nucleotidase: nagD.
* Deoxyuridine => dUMP. ATP + Deoxyuridine <=> ADP + dUMP (R02099, EC 2.7.1.21). Catalysed by thymidine kinase: tdk (CVS47_02331).
* Deoxyuridine <=> Uracil. Deoxyuridine + Orthophosphate <=> Uracil + 2-Deoxy-D-ribose 1-phosphate (R02484, EC 2.4.2.4). Catalysed by thymidine phosphorylase: deoA (CVS47_00707).
* dTMP => Thymidine. dTMP + H2O <=> Thymidine + Orthophosphate (R01569, EC 3.1.3.5). Catalysed by 5'-nucleotidase: yhcR_1, CVS47_01529, yhcR_2; 5'-nucleotidase: nagD.
* Thymidine => dTMP. ATP + Thymidine <=> ADP + dTMP (R01567, EC 2.7.1.21). Catalysed by thymidine kinase: tdk.
* Thymidine <=> Thymine + 2-Deoxy-D-ribose 1-phosphate. Thymidine + Orthophosphate <=> Thymine + 2-Deoxy-D-ribose 1-phosphate (R01570, EC 2.4.2.4). Catalysed by thymidine phosphorylase: deoA.
* dTTP => dTMP. dTTP + H2O <=> dTMP + Diphosphate (R11323, EC 3.6.1.-). Catalysed by nucleoside triphosphate pyrophosphatase: CVS47_00723.
* UTP => UMP. UTP + H2O <=> UMP + Diphosphate (R00662, EC 3.6.1.-). Catalysed by nucleoside triphosphate pyrophosphatase: CVS47_00723.
* CTP => CMP. CTP + H2O <=> CMP + Diphosphate (R00515, EC 3.6.1.-). Catalysed by nucleoside triphosphate pyrophosphatase: CVS47_00723.
* CMP => Cytidine. CMP + H2O <=> Cytidine + Orthophosphate (R00511, EC 3.1.3.5). Catalysed by 5'-nucleotidase: yhcR_1, CVS47_01529, yhcR_2; 5'-nucleotidase: nagD.
* CMP <=> CDP. ATP + CMP <=> ADP + CDP (R00512, EC 2.7.4.25). Catalysed by CMP/dCMP kinase: cmk_1 (CVS47_01128).
* dCMP => Deoxycytidine. dCMP + H2O <=> Deoxycytidine + Orthophosphate (R01664, EC 3.1.3.5). Catalysed by 5'-nucleotidase: yhcR_1, CVS47_01529, yhcR_2; 5'-nucleotidase: nagD.
* dCMP <=> dCDP. ATP + dCMP <=> ADP + dCDP (R01665, EC 2.7.4.25). Catalysed by CMP/dCMP kinase: cmk_1.
* 2'-Deoxy-5-hydroxymethylcytidine-5'-diphosphate => 2'-Deoxy-5-hydroxymethylcytidine-5'-triphosphate. 2'-Deoxy-5-hydroxymethylcytidine-5'-diphosphate + ATP <=> 2'-Deoxy-5-hydroxymethylcytidine-5'-triphosphate + ADP (R00139, EC 2.7.4.6). Catalysed by nucleoside-diphosphate kinase: ndkA.
* Deoxycytidine => Deoxyuridine. Deoxycytidine + H2O <=> Deoxyuridine + Ammonia (R02485, EC 3.5.4.5). Catalysed by cytidine deaminase: cdd (CVS47_00706).
* dCTP => dUTP. dCTP + H2O <=> dUTP + Ammonia (R02325, EC 3.5.4.13). Catalysed by dCTP deaminase: dcd (CVS47_03212).
* Cytidine => Uridine. Cytidine + H2O <=> Uridine + Ammonia (R01878, EC 3.5.4.5). Catalysed by cytidine deaminase: cdd.

[Modules complete in this genome]
* Pyrimidine ribonucleotide biosynthesis, UMP => UDP/UTP,CDP/CTP (M00052)
* Deoxyribonucleotide biosynthesis, ADP/GDP/CDP/UDP => dATP/dGTP/dCTP/dUTP (M00053)
* Pyrimidine deoxyribonucleotide biosynthesis, UDP => dTTP (M00938)
